CDP-diacylglycerol biosynthesis in Sphingobium fontiphilum

Class: Phospholipid metabolism. Proteins placed by automatic annotation (unreviewed entries).

Sub-pathway: CDP-diacylglycerol from sn-glycerol 3-phosphate
Step 3 of 3: phosphatidate cytidylyltransferase (EC 2.7.7.41). Genes: GGR44_001200 (A0A7W6DKL5)
  a 1,2-diacyl-sn-glycero-3-phosphate + CTP + H(+) = a CDP-1,2-diacyl-sn-glycerol + diphosphate [RHEA:16229]
